AGORA2 Serratia liquefaciens FDAARGOS 125: Glycine, serine, alanine, and threonine metabolism
Organism: Serratia liquefaciens FDAARGOS 125
24 reactions and 31 genes.

- L-aspartate + ATP → 4-Phospho-L-aspartate + ADP in the cytosol. aspartate kinase, irreversible, encoded by Serratia_liquefaciens_FDAARGOS_125__.RAST.CDS.2913 or Serratia_liquefaciens_FDAARGOS_125__.RAST.CDS.2634 or Serratia_liquefaciens_FDAARGOS_125__.RAST.CDS.1907.
- L-Aspartate 4-semialdehyde + NADP+ + phosphate ⇌ 4-Phospho-L-aspartate + H+ + NADPH in the cytosol. aspartate-semialdehyde dehydrogenase (EC 1.2.1.11), encoded by Serratia_liquefaciens_FDAARGOS_125__.RAST.CDS.2748.
- Choline + NAD+ → betaine aldehyde + H+ + NADH in the cytosol. choline dehydrogenase (EC 1.1.1.-, 1.1.1.1), encoded by Serratia_liquefaciens_FDAARGOS_125__.RAST.CDS.966 or Serratia_liquefaciens_FDAARGOS_125__.RAST.CDS.26 or Serratia_liquefaciens_FDAARGOS_125__.RAST.CDS.32.
- betaine aldehyde + H2O + NAD+ → glycine betaine + 2 H+ + NADH in the cytosol. betaine-aldehyde dehydrogenase (EC 1.2.1.8), encoded by Serratia_liquefaciens_FDAARGOS_125__.RAST.CDS.967.
- betaine aldehyde + H2O + NADP+ → glycine betaine + 2 H+ + NADPH in the cytosol. betaine-aldehyde dehydrogenase (EC 1.2.1.8), encoded by Serratia_liquefaciens_FDAARGOS_125__.RAST.CDS.967.
- O2 + D-proline → 1-pyrroline-2-carboxylate + Hydrogen peroxide + H+ in the cytosol. pro-D[c]:oxygen oxidoreductase (deaminating) (EC 1.4.3.3), encoded by Serratia_liquefaciens_FDAARGOS_125__.RAST.CDS.678.
- L-homoserine + NAD+ ⇌ L-Aspartate 4-semialdehyde + H+ + NADH in the cytosol. homoserine dehydrogenase (NADH) (EC 1.1.1.3), encoded by Serratia_liquefaciens_FDAARGOS_125__.RAST.CDS.1907 or Serratia_liquefaciens_FDAARGOS_125__.RAST.CDS.2634.
- L-homoserine + NADP+ ⇌ L-Aspartate 4-semialdehyde + H+ + NADPH in the cytosol. homoserine dehydrogenase (NADPH) (EC 1.1.1.3), encoded by Serratia_liquefaciens_FDAARGOS_125__.RAST.CDS.2634 or Serratia_liquefaciens_FDAARGOS_125__.RAST.CDS.1907.
- ATP + L-homoserine → ADP + H+ + O-phosphonato-L-homoserine(2-) in the cytosol. homoserine kinase (EC 2.7.1.39), encoded by Serratia_liquefaciens_FDAARGOS_125__.RAST.CDS.1906.
- H2O + O-phosphonato-L-homoserine(2-) → phosphate + L-threonine in the cytosol. Threonine Synthase (EC 4.2.3.1), encoded by Serratia_liquefaciens_FDAARGOS_125__.RAST.CDS.1905.
- L-threonine → Acetaldehyde + Glycine in the cytosol. Threonine aldolase, encoded by Serratia_liquefaciens_FDAARGOS_125__.RAST.CDS.821.
- Glycine + H+ + Succinyl-CoA → 5-Amino-4-oxopentanoate + CO2 + CoA in the cytosol. 5-aminolevulinate synthase (EC 2.3.1.37), encoded by Serratia_liquefaciens_FDAARGOS_125__.RAST.CDS.690.
- Glycine + H+ + Lipoylprotein → S-Aminomethyldihydrolipoylprotein + CO2 in the cytosol. glycine-cleavage complex (EC 1.4.4.2), encoded by Serratia_liquefaciens_FDAARGOS_125__.RAST.CDS.3401.
- S-Aminomethyldihydrolipoylprotein + 5,6,7,8-Tetrahydrofolate → Dihydrolipolprotein + 5,10-Methylenetetrahydrofolate + Ammonium in the cytosol. glycine cleavage complex (EC 2.1.2.10), encoded by Serratia_liquefaciens_FDAARGOS_125__.RAST.CDS.3400 and Serratia_liquefaciens_FDAARGOS_125__.RAST.CDS.3399.
- Dihydrolipolprotein + NAD+ → H+ + Lipoylprotein + NADH in the cytosol. glycine-cleavage complex (EC 1.8.1.4), encoded by Serratia_liquefaciens_FDAARGOS_125__.RAST.CDS.2643 or (Serratia_liquefaciens_FDAARGOS_125__.RAST.CDS.3401 and Serratia_liquefaciens_FDAARGOS_125__.RAST.CDS.3400) or (unknown gene and Serratia_liquefaciens_FDAARGOS_125__.RAST.CDS.3400 and unknown gene).
- Acetyl-CoA + Glycine → L-2-amino-3-oxobutanoic acid + CoA in the cytosol. glycine C-acetyltransferase irreversible, encoded by Serratia_liquefaciens_FDAARGOS_125__.RAST.CDS.2593.
- NAD+ + L-threonine → L-2-amino-3-oxobutanoic acid + H+ + NADH in the cytosol. L-threonine dehydrogenase (EC 1.1.1.103), encoded by Serratia_liquefaciens_FDAARGOS_125__.RAST.CDS.2594.
- L-threonine → 2-Oxobutanoate + Ammonium in the cytosol. L-Threonine Deaminase (EC 4.3.1.19), encoded by Serratia_liquefaciens_FDAARGOS_125__.RAST.CDS.2479 or Serratia_liquefaciens_FDAARGOS_125__.RAST.CDS.2664.
- 3-Phospho-D-glycerate + NAD+ ⇌ 3-phosphonatooxypyruvate(3-) + H+ + NADH in the cytosol. 3-Phospho-D-glycerateNAD+ 2-oxidoreductase (EC 1.1.1.95), encoded by Serratia_liquefaciens_FDAARGOS_125__.RAST.CDS.1186 or Serratia_liquefaciens_FDAARGOS_125__.RAST.CDS.4987 or Serratia_liquefaciens_FDAARGOS_125__.RAST.CDS.3392 or Serratia_liquefaciens_FDAARGOS_125__.RAST.CDS.3446.
- 3-phosphonatooxypyruvate(3-) + L-glutamate → 2-Oxoglutarate + O-Phospho-L-serine in the cytosol. Phosphoserine Transaminase (EC 2.6.1.52), encoded by Serratia_liquefaciens_FDAARGOS_125__.RAST.CDS.785.
- H2O + O-Phospho-L-serine → phosphate + L-serine in the cytosol. Phosphoserine Phosphatase (L-Serine) (EC 3.1.3.3), encoded by Serratia_liquefaciens_FDAARGOS_125__.RAST.CDS.1926 or Serratia_liquefaciens_FDAARGOS_125__.RAST.CDS.862.
- L-serine + 5,6,7,8-Tetrahydrofolate → Glycine + H2O + 5,10-Methylenetetrahydrofolate in the cytosol. glycine hydroxymethyltransferase, encoded by Serratia_liquefaciens_FDAARGOS_125__.RAST.CDS.3760.
- Pyruvate + L-serine ⇌ L-alanine + 3-hydroxypyruvate in the cytosol. serine-pyruvate aminotransferase (EC 2.6.1.51), encoded by Serratia_liquefaciens_FDAARGOS_125__.RAST.CDS.1658 and Serratia_liquefaciens_FDAARGOS_125__.RAST.CDS.1658.
- D-serine → Ammonium + Pyruvate in the cytosol. d_Serine deaminase (EC 4.3.1.18), encoded by Serratia_liquefaciens_FDAARGOS_125__.RAST.CDS.4978.

Genes: Serratia_liquefaciens_FDAARGOS_125__.RAST.CDS.690, Serratia_liquefaciens_FDAARGOS_125__.RAST.CDS.2748, Serratia_liquefaciens_FDAARGOS_125__.RAST.CDS.2913, Serratia_liquefaciens_FDAARGOS_125__.RAST.CDS.2634, Serratia_liquefaciens_FDAARGOS_125__.RAST.CDS.1907, Serratia_liquefaciens_FDAARGOS_125__.RAST.CDS.967, Serratia_liquefaciens_FDAARGOS_125__.RAST.CDS.966, Serratia_liquefaciens_FDAARGOS_125__.RAST.CDS.26, Serratia_liquefaciens_FDAARGOS_125__.RAST.CDS.32, Serratia_liquefaciens_FDAARGOS_125__.RAST.CDS.678, Serratia_liquefaciens_FDAARGOS_125__.RAST.CDS.3401, Serratia_liquefaciens_FDAARGOS_125__.RAST.CDS.3400, Serratia_liquefaciens_FDAARGOS_125__.RAST.CDS.3399, Serratia_liquefaciens_FDAARGOS_125__.RAST.CDS.2643, Serratia_liquefaciens_FDAARGOS_125__.RAST.CDS.3760, Serratia_liquefaciens_FDAARGOS_125__.RAST.CDS.2593, Serratia_liquefaciens_FDAARGOS_125__.RAST.CDS.1906, Serratia_liquefaciens_FDAARGOS_125__.RAST.CDS.1186, Serratia_liquefaciens_FDAARGOS_125__.RAST.CDS.4987, Serratia_liquefaciens_FDAARGOS_125__.RAST.CDS.3392, Serratia_liquefaciens_FDAARGOS_125__.RAST.CDS.3446, Serratia_liquefaciens_FDAARGOS_125__.RAST.CDS.785, Serratia_liquefaciens_FDAARGOS_125__.RAST.CDS.1926, Serratia_liquefaciens_FDAARGOS_125__.RAST.CDS.862, Serratia_liquefaciens_FDAARGOS_125__.RAST.CDS.4978, Serratia_liquefaciens_FDAARGOS_125__.RAST.CDS.1658, Serratia_liquefaciens_FDAARGOS_125__.RAST.CDS.821, Serratia_liquefaciens_FDAARGOS_125__.RAST.CDS.2594, Serratia_liquefaciens_FDAARGOS_125__.RAST.CDS.2479, Serratia_liquefaciens_FDAARGOS_125__.RAST.CDS.2664, Serratia_liquefaciens_FDAARGOS_125__.RAST.CDS.1905